A KEGG organism pathway
Organism: Embiotoca jacksoni (black perch) (Eukaryotes > Animals > Fishes > other Teleostei)
Derived from the reference map by orthology, which does not show that the pathway is active here.

Reaction sequence 1 (genes listed for only part of it)
(1) L-Aspartate => Iminoaspartate. L-Aspartate + NAD+ <=> Iminoaspartate + NADH + H+ (R07410, EC 1.4.1.21). Catalysed by aspartate dehydrogenase: aspdh (138198397). Alternatively: L-Aspartate + NADP+ <=> Iminoaspartate + NADPH + H+ (R07407, EC 1.4.1.21). Catalysed by aspartate dehydrogenase: aspdh.
(2) Iminoaspartate => Quinolinate. Reaction R04292. No gene is listed for this step.
(3) Quinolinate => Nicotinate D-ribonucleotide. Nicotinate D-ribonucleotide + Diphosphate + CO2 <=> Quinolinate + 5-Phospho-alpha-D-ribose 1-diphosphate (R03348, EC 2.4.2.19). Catalysed by nicotinate-nucleotide pyrophosphorylase (carboxylating): 138209581.
(4) Nicotinate D-ribonucleotide <=> Deamino-NAD+. ATP + Nicotinate D-ribonucleotide <=> Diphosphate + Deamino-NAD+ (R03005, EC 2.7.7.1, 2.7.7.18). Catalysed by nicotinamide mononucleotide adenylyltransferase: nmnat1 (138193280), nmnat3 (138202789), nmnat2 (138210688).
(5) Deamino-NAD+ => NAD+. ATP + Deamino-NAD+ + L-Glutamine + H2O <=> AMP + Diphosphate + NAD+ + L-Glutamate (R00257, EC 6.3.5.1). Catalysed by NAD+ synthase (glutamine-hydrolysing): 138215678.

Further reactions
  Nicotinate D-ribonucleotide <=> Nicotinate. Nicotinate D-ribonucleotide + Diphosphate + ADP + Orthophosphate <=> Nicotinate + 5-Phospho-alpha-D-ribose 1-diphosphate + ATP + H2O + H+ (R01724, EC 6.3.4.21). Catalysed by nicotinate phosphoribosyltransferase: naprt (138200351).
  Nicotinate D-ribonucleotide => Nicotinate D-ribonucleoside. Nicotinate D-ribonucleotide + H2O <=> Nicotinate D-ribonucleoside + Orthophosphate (R03346, EC 3.1.3.5). Catalysed by 5'-nucleotidase: 138199756, 138199760, nt5c1ab (138199761), 138202268, 138205502, 138206053, nt5c2l1 (138207057), nt5c2b (138208115), nt5c2a (138213557), nt5c1aa (138214518); 5'-nucleotidase: 138200276, 138212288.
  Nicotinate D-ribonucleoside <=> Nicotinate. Nicotinate D-ribonucleoside + Orthophosphate <=> Nicotinate + alpha-D-Ribose 1-phosphate + H+ (R02295, EC 2.4.2.1). Catalysed by purine-nucleoside phosphorylase: pnp4a (138198540), pnp5a (138212036), pnp6 (138212391), pnp4b (138214478), pnp5b (138215805).
  Nicotinate D-ribonucleoside => Nicotinate D-ribonucleotide. Nicotinate D-ribonucleotide + ADP <=> Nicotinate D-ribonucleoside + ATP (R03347, EC 2.7.1.173). Catalysed by nicotinamide/nicotinate riboside kinase: nmrk1 (138191957), mibp (138198826), 138203151, mibp2 (138213273).
  Deamino-NAD+ => Nicotinate D-ribonucleotide. Deamino-NAD+ + H2O <=> AMP + Nicotinate D-ribonucleotide (R03004, EC 3.6.1.22, 3.6.1.9). Catalysed by ectonucleotide pyrophosphatase/phosphodiesterase family member 1/3: 138209810, enpp1 (138213133); NAD+ diphosphatase: nudt13 (138204546), nudt12 (138210291).
  NAD+ => Nicotinamide. NAD+ + H2O <=> Nicotinamide + ADP-ribose (R00102, EC 3.2.2.6). Catalysed by ADP-ribosyl cyclase 1: 138204248, 138204425, 138204426; NAD(+) hydrolase SARM1: sarm1 (138197277).
  1-Methylnicotinamide => N1-Methyl-4-pyridone-5-carboxamide. 1-Methylnicotinamide + Oxygen + H2O <=> N1-Methyl-4-pyridone-5-carboxamide + Hydrogen peroxide + H+ (R04085, EC 1.2.3.1). Catalysed by aldehyde oxidase: aox6 (138206910).
  1-Methylnicotinamide => N1-Methyl-2-pyridone-5-carboxamide. 1-Methylnicotinamide + Oxygen + H2O <=> N1-Methyl-2-pyridone-5-carboxamide + Hydrogen peroxide + H+ (R08408, EC 1.2.3.1). Catalysed by aldehyde oxidase: aox6.
  NAD+ => Nicotinamide D-ribonucleotide. NAD+ + H2O <=> AMP + Nicotinamide D-ribonucleotide (R00103, EC 3.6.1.22, 3.6.1.9). Catalysed by ectonucleotide pyrophosphatase/phosphodiesterase family member 1/3: 138209810, enpp1; NAD+ diphosphatase: nudt13, nudt12.
  Nicotinamide D-ribonucleotide <=> NAD+. ATP + Nicotinamide D-ribonucleotide <=> Diphosphate + NAD+ (R00137, EC 2.7.7.1, 2.7.7.18). Catalysed by nicotinamide mononucleotide adenylyltransferase: nmnat1, nmnat3, nmnat2.
  NAD+ => NADP+. ATP + NAD+ <=> ADP + NADP+ (R00104, EC 2.7.1.23). Catalysed by NAD+ kinase: nadka (138192598), nadkb (138203135), nadk2 (138210011).
  NADP+ => Nicotinamide. NADP+ + Nicotinate <=> Nicotinamide + Nicotinic acid adenine dinucleotide phosphate (R00119, EC 2.4.99.20). Catalysed by ADP-ribosyl cyclase 1: 138204248, 138204425, 138204426.
  NAD+ => Nicotinamide. NAD+ + Histone N6-acetyl-L-lysine + H2O <=> Nicotinamide + Histone-L-lysine + O-Acetyl-ADP-ribose + H+ (R10633, EC 2.3.1.286). Catalysed by NAD-dependent protein deacetylase sirtuin 1: sirt1 (138195581); NAD-dependent protein deacetylase sirtuin 2: sirt2 (138197036); NAD-dependent protein deacetylase sirtuin 3: sirt3 (138192301), 138205771; NAD-dependent protein deacetylase/lipoamidase sirtuin 4: sirt4 (138194900); NAD-dependent protein deacetylase sirtuin 5: 138200359, 138202998; NAD-dependent protein deacetylase sirtuin 6: sirt6 (138202824); NAD-dependent protein deacetylase sirtuin 7: sirt7 (138192426).
  NAD+ => Nicotinamide. NAD+ + Protein N6-acetyl-L-lysine + H2O <=> Nicotinamide + Protein lysine + O-Acetyl-ADP-ribose + H+ (R10634, EC 2.3.1.286). Catalysed by NAD-dependent protein deacetylase sirtuin 1: sirt1; NAD-dependent protein deacetylase sirtuin 2: sirt2; NAD-dependent protein deacetylase sirtuin 3: sirt3, 138205771; NAD-dependent protein deacetylase/lipoamidase sirtuin 4: sirt4; NAD-dependent protein deacetylase sirtuin 5: 138200359, 138202998; NAD-dependent protein deacetylase sirtuin 6: sirt6; NAD-dependent protein deacetylase sirtuin 7: sirt7.
  NAD+ <=> NADP+. NADPH + NAD+ + H+ <=> NADP+ + NADH + H+ (R13176, EC 7.1.1.1). Catalysed by proton-translocating NAD(P)+ transhydrogenase: nnt (138206979), 138212935.
  Nicotinamide D-ribonucleotide <=> Nicotinamide. Nicotinamide D-ribonucleotide + Diphosphate <=> Nicotinamide + 5-Phospho-alpha-D-ribose 1-diphosphate (R01271, EC 2.4.2.12). Catalysed by nicotinamide phosphoribosyltransferase: nampt2 (138193906), nampt1 (138202611).
  Nicotinamide D-ribonucleotide => Nicotinamide-beta-riboside. Nicotinamide D-ribonucleotide + H2O <=> Nicotinamide-beta-riboside + Orthophosphate (R02323, EC 3.1.3.5). Catalysed by 5'-nucleotidase: 138199756, 138199760, nt5c1ab, 138202268, 138205502, 138206053, nt5c2l1, nt5c2b, nt5c2a, nt5c1aa; 5'-nucleotidase: 138200276, 138212288.
  Nicotinamide-beta-riboside <=> Nicotinamide. Nicotinamide-beta-riboside + Orthophosphate <=> Nicotinamide + alpha-D-Ribose 1-phosphate (R02294, EC 2.4.2.1). Catalysed by purine-nucleoside phosphorylase: pnp4a, pnp5a, pnp6, pnp4b, pnp5b.
  Nicotinamide-beta-riboside => Nicotinamide D-ribonucleotide. ATP + Nicotinamide-beta-riboside <=> ADP + Nicotinamide D-ribonucleotide (R02324, EC 2.7.1.22). Catalysed by nicotinamide/nicotinate riboside kinase: nmrk1, mibp, 138203151, mibp2.

This pathway is Nicotinate and nicotinamide metabolism - Embiotoca jacksoni (black perch).
KEGG pathway eja00760
Class: Metabolism > Metabolism of cofactors and vitamins

Modules complete in this genome
  NAD biosynthesis, tryptophan => quinolinate => NAD (M00912)
